Organism: Tumebacillus algifaecis. Proteins placed by automatic annotation (unreviewed entries).

Sub-pathway: L-glutamate from L-proline
Step 1 of 2: proline dehydrogenase (EC 1.5.5.2). Genes: CIG75_07210 (A0A223D6M5)
  L-proline + a quinone = (S)-1-pyrroline-5-carboxylate + a quinol + H(+) [RHEA:23784]

Pathway: L-proline degradation into L-glutamate (amino-acid degradation) in Tumebacillus algifaecis.
